Tyrosine, Tryptophan, and Phenylalanine Metabolism in Legionella longbeachae NSW150
Subsystem of EMBL GEMs Legionella longbeachae NSW150, a genome-scale metabolic model of Legionella longbeachae NSW150. It holds 22 reactions and 24 genes.
The model file names no subsystems; reactions are grouped by the subsystem or pathway that their identifiers have in BiGG, VMH, KEGG or MetaCyc, so a group may be only a fragment of its pathway.

reaction | equation | compartment | EC | gene rule | PMID
DDPA: 3-deoxy-D-arabino-heptulosonate 7-phosphate synthetase | D-Erythrose 4-phosphate + H2O + Phosphoenolpyruvate → 2-Dehydro-3-deoxy-D-arabino-heptonate 7-phosphate + Phosphate | cytosol | 2.5.1.54 | LLO_RS06830 [WP_003631938_1] or LLO_RS12715 [WP_003635757_1] | -
DHQS: 3-dehydroquinate synthase | 2-Dehydro-3-deoxy-D-arabino-heptonate 7-phosphate → 3-Dehydroquinate + Phosphate | cytosol | 4.2.3.4 | aroB [WP_003632468_1] | -
DHQTi: 3-dehydroquinate dehydratase, irreversible | 3-Dehydroquinate → 3-Dehydroshikimate + H2O | cytosol | 4.2.1.10 | aroQ [WP_003635263_1] or eno [WP_003635726_1] | -
SHK3Dr: Shikimate dehydrogenase | 3-Dehydroshikimate + H+ + NADPH ⇌ NADP+ + Shikimate | cytosol | 1.1.1.282 | WP_003633386.1 | -
SHKK: Shikimate kinase | ATP + Shikimate → ADP + H+ + Shikimate 5-phosphate | cytosol | 2.7.1.71 | aroK [WP_003632469_1] or LLO_RS08365 [WP_003637197_1] | -
PSCVT: 3-phosphoshikimate 1-carboxyvinyltransferase | Phosphoenolpyruvate + Shikimate 5-phosphate ⇌ 5-O-(1-Carboxyvinyl)-3-phosphoshikimate + Phosphate | cytosol | 2.5.1.19 | WP_085956287.1 | -
CHORS: Chorismate synthase | 5-O-(1-Carboxyvinyl)-3-phosphoshikimate → Chorismate + Phosphate | cytosol | 4.2.3.5 | aroC [WP_012978826_1] | -
ANS: Anthranilate synthase | Chorismate + L-Glutamine → Anthranilate + L-Glutamate + H+ + Pyruvate | cytosol | 4.1.3.27 | LLO_RS05735 [WP_003632193_1] or LLO_RS10335 [WP_003636726_1] or WP_012979278.1 or LLO_RS19400 [WP_080619939_1] or (LLO_RS10335 [WP_003636726_1] and WP_012979278.1) | -
ANPRT: Anthranilate phosphoribosyltransferase | Anthranilate + 5-Phospho-alpha-D-ribose 1-diphosphate → Diphosphate + N-(5-Phospho-D-ribosyl)anthranilate | cytosol | 2.4.2.18 | LLO_RS10335 [WP_003636726_1] or trpD [WP_012979234_1] or WP_012979278.1 | -
PRAIi: Phosphoribosylanthranilate isomerase (irreversible) | N-(5-Phospho-D-ribosyl)anthranilate → 1-(2-Carboxyphenylamino)-1-deoxy-D-ribulose 5-phosphate | cytosol | 5.3.1.24 | LLO_RS05990 [WP_003632123_1] | -
IGPS: Indole-3-glycerol-phosphate synthase | 1-(2-Carboxyphenylamino)-1-deoxy-D-ribulose 5-phosphate + H+ → C'-(3-Indolyl)-glycerol 3-phosphate + CO2 + H2O | cytosol | 4.1.1.48 | trpC [WP_003636724_1] or LLO_RS19400 [WP_080619939_1] | -
TRPS1: Tryptophan synthase (indoleglycerol phosphate) | C'-(3-Indolyl)-glycerol 3-phosphate + L-Serine → Glyceraldehyde 3-phosphate + H2O + L-Tryptophan | cytosol | 4.2.1.20 | trpA [WP_003632121_1] and trpB [WP_003632122_1] | -
TRPS3: Tryptophan synthase (indoleglycerol phosphate) | C'-(3-Indolyl)-glycerol 3-phosphate → Glyceraldehyde 3-phosphate + Indole | cytosol | 4.2.1.20 | trpA [WP_003632121_1] | -
TRPS2: Tryptophan synthase (indole) | Indole + L-Serine → H2O + L-Tryptophan | cytosol | 4.2.1.20 | trpB [WP_003632122_1] | -
PHETA1: Phenylalanine transaminase | 2-Oxoglutarate + L-Phenylalanine ⇌ L-Glutamate + Phenylpyruvate | cytosol | 2.6.1.9 | hisC [WP_003631919_1] or LLO_RS06815 [WP_003631942_1] or LLO_RS16910 [WP_003634054_1] | -
TYRTA: Tyrosine transaminase | 2-Oxoglutarate + L-Tyrosine ⇌ 3-(4-Hydroxyphenyl)pyruvate + L-Glutamate | cytosol | 2.6.1.1, 2.6.1.5, 2.6.1.57 | hisC [WP_003631919_1] or LLO_RS06815 [WP_003631942_1] or LLO_RS16910 [WP_003634054_1] | -
IOR2b: Indolepyruvate ferredoxin oxidoreductase (phenylpyvurate) | CoA + Phenylpyruvate + Ferredoxin (oxidized form 4:2) ⇌ CO2 + H+ + Phenylacetyl-CoA + Ferredoxin (reduced form 4:2) | cytosol | - | - | -
IORb: Indolepyruvate ferredoxin oxidoreductase | CoA + Indolepyruvate + Ferredoxin (oxidized form 4:2) ⇌ CO2 + H+ + Ferredoxin (reduced form 4:2) + S-2-(indol-3-yl)acetyl-CoA | cytosol | - | - | -
CHORM: Chorismate mutase | Chorismate → Prephenate | cytosol | 5.4.99.5 | LLO_RS06825 [WP_003631939_1] or LLO_RS06820 [WP_003631940_1] | -
PPND: Prephenate dehydrogenase | NAD+ + Prephenate → 3-(4-Hydroxyphenyl)pyruvate + CO2 + NADH | cytosol | 1.3.1.12 | WP_085956287.1 | -
PPNDH: Prephenate dehydratase | H+ + Prephenate → CO2 + H2O + Phenylpyruvate | cytosol | 4.2.1.91 | LLO_RS06825 [WP_003631939_1] or LLO_RS06820 [WP_003631940_1] | -
INDPYRD: Indole 3 pyruvate decarboxylase | H+ + Indolepyruvate ⇌ CO2 + Indole 3 acetaldehyde | cytosol | 4.1.1.74 | - | -

Genes: LLO_RS10335, trpD, WP_012979278.1, LLO_RS05735, LLO_RS19400, LLO_RS06825, LLO_RS06820, aroC, LLO_RS06830, LLO_RS12715, aroB, aroQ, eno, trpC, hisC, LLO_RS06815, LLO_RS16910, WP_085956287.1, LLO_RS05990, WP_003633386.1, aroK, LLO_RS08365, trpA, trpB